Escherichia coli STEC299
========================

Carbohydrate-active enzymes of this genome, by CAZy family (locus or protein name [GenBank protein]).
Taxonomy ID: 562
Lineage: cellular organisms; Bacteria; Pseudomonadati; Pseudomonadota; Gammaproteobacteria; Enterobacterales; Enterobacteriaceae; Escherichia
Glycoside Hydrolases (GH) in 46 proteins; GlycosylTransferases (GT) in 39 proteins; Carbohydrate Esterases (CE) in 5 proteins; Carbohydrate-Binding Modules (CBM) in 9 proteins

GH1
  CFI09_04630 [AUM06771.1]
  CFI09_25470 [AUM10460.1]
GH2
  CFI09_03460 [AUM06560.1]
  CFI09_12170 [AUM08126.1]
  CFI09_19385 (LacZ) [AUM09386.1]
GH3
  CFI09_15345 [AUM08660.1]
  CFI09_08205 [AUM07417.1]
GH4
  CFI09_11550 [AUM08014.1]
  CFI09_23105 [AUM10046.1]
GH8
  CFI09_01025 [AUM06120.1]
GH13
  CFI09_13770 [AUM08401.1]
  CFI09_22435 (TreC) [AUM09921.1]
  CFI09_10245 [AUM07774.1]
GH23
  CFI09_04280 [AUM06709.1]
  CFI09_06175 [AUM07046.1]
  CFI09_14800 (EmtA) [AUM08568.1]
  CFI09_21355 [AUM09732.1]
  CFI09_15975 [AUM08773.1]
GH23+CBM50+CBM50
  CFI09_20165 [AUM09514.1]
GH24
  CFI09_09670 [AUM07674.1]
  CFI09_21615 [AUM09781.1]
  CFI09_16095 [AUM08792.1]
  CFI09_10715 [AUM07859.1]
  CFI09_09360 [AUM07622.1]
  CFI09_12660 [AUM08210.1]
  CFI09_14210 [AUM08476.1]
GH25
  CFI09_08360 [AUM07447.1]
GH31
  CFI09_00330 [AUM05990.1]
  CFI09_24590 [AUM10309.1]
GH37
  CFI09_01100 (TreF) [AUM06132.1]
  CFI09_14750 (TreA) [AUM08559.1]
GH63
  CFI09_03440 [AUM06556.1]
GH65
  CFI09_13735 [AUM08394.1]
GH73
  CFI09_15480 (FlgJ) [AUM08687.1]
GH77
  CFI09_01695 [AUM06242.1]
GH102
  CFI09_04995 [AUM06835.1]
GH103
  CFI09_05565 [AUM06945.1]
GH186
  CFI09_15640 (MdoG) [AUM10615.1]
  CFI09_13445 (MdoD) [AUM08340.1]
GHnc
  CFI09_00780 [AUM06075.1]
  CFI09_26890 [AUM10899.1]
  CFI09_15395 [AUM08670.1]
GT2
  CFI09_01015 (BcsA) [AUM06118.1]
  CFI09_00560 [AUM06034.1]
  CFI09_08590 [AUM07492.1]
  CFI09_19300 [AUM09371.1]
  CFI09_08705 [AUM07514.1]
  CFI09_07530 [AUM07295.1]
  CFI09_08690 [AUM07511.1]
  CFI09_15635 [AUM08718.1]
  CFI09_08570 [AUM07488.1]
GT4
  CFI09_00520 [AUM06026.1]
  CFI09_00495 [AUM06021.1]
  CFI09_08580 (WcaC) [AUM07490.1]
  CFI09_08615 (WcaI) [AUM07497.1]
  CFI09_08645 (WcaL) [AUM07503.1]
GT5
  CFI09_01590 [AUM06223.1]
GT8
  CFI09_00515 [AUM06025.1]
  CFI09_00505 [AUM06023.1]
GT9
  CFI09_00535 [AUM06029.1]
  CFI09_00530 [AUM06028.1]
  CFI09_00490 [AUM06020.1]
GT19
  CFI09_20315 [AUM09537.1]
GT20
  CFI09_10415 [AUM07802.1]
GT26
  CFI09_25115 [AUM10398.1]
GT28
  CFI09_20820 (MurG) [AUM09632.1]
GT30
  CFI09_00485 [AUM06019.1]
GT35
  CFI09_01595 [AUM06224.1]
  CFI09_01690 [AUM06241.1]
GT51
  CFI09_02825 [AUM06446.1]
  CFI09_01815 [AUM06265.1]
  CFI09_20480 (MrcB) [AUM09568.1]
  CFI09_06345 [AUM07079.1]
GT56
  CFI09_25125 [AUM10400.1]
GT83
  CFI09_07515 [AUM07292.1]
GT107+GT107
  CFI09_04225 [AUM06700.1]
GT119
  CFI09_20825 [AUM09633.1]
  CFI09_18050 [AUM09140.1]
GT120
  CFI09_25120 [AUM10399.1]
GT121
  CFI09_00525 [AUM06027.1]
GTnc
  CFI09_08680 [AUM07509.1]
CE8
  CFI09_17440 [AUM09038.1]
CE9
  CFI09_03180 (NagA) [AUM06510.1]
  CFI09_17885 [AUM09115.1]
CE11
  CFI09_20790 [AUM09626.1]
CEnc
  CFI09_22245 [AUM09887.1]
CBM5+CBM5+CBM5+CBM5+CBM5+GH18
  CFI09_02095 [AUM06319.1]
CBM34+GH13
  CFI09_19105 [AUM09336.1]
CBM48+GH13
  CFI09_01575 (GlgB) [AUM06220.1]
  CFI09_01580 (GlgX) [AUM06221.1]
CBM50
  CFI09_05755 [AUM06978.1]
  CFI09_04820 [AUM06806.1]
  CFI09_10905 [AUM07894.1]
  CFI09_05330 (NlpD) [AUM06901.1]